Organism: Bacteroides stercoris. Proteins placed by automatic annotation (unreviewed entries).

Sub-pathway: acetyl-CoA from acetate
Step 1 of 2: acetate kinase (EC 2.7.2.1). Genes: ackA (AA415_01298, A0A108TA76)
  acetate + ATP = acetyl phosphate + ADP [RHEA:11352]

Pathway: acetyl-CoA biosynthesis (metabolic intermediate biosynthesis) in Bacteroides stercoris.
